Organism: Raoultibacter timonensis CE91-St30, genome GCF_022845715.1 (Actinomycetota); 31 of 33 orthologous groups of one pathway present.

- RplA, Ribosomal protein L1 (COG0081): MWL89_RS10460 (WP_102377750.1, 236 aa)
- RplB, Ribosomal protein L2 (COG0090): MWL89_RS10725 (WP_102377705.1, 276 aa)
- RplC, Ribosomal protein L3 (COG0087): MWL89_RS11255 (WP_244412604.1, 205 aa)
- RplD, Ribosomal protein L4 (COG0088): MWL89_RS11250 (WP_244386068.1, 207 aa)
- RplE, Ribosomal protein L5 (COG0094): MWL89_RS10680 (WP_244412602.1, 179 aa)
- RplF, Ribosomal protein L6P/L9E (COG0097): MWL89_RS10665 (WP_102377713.1, 180 aa)
- RplI, Ribosomal protein L9 (COG0359): MWL89_RS16120 (WP_244387407.1, 217 aa)
- RplJ, Ribosomal protein L10 (COG0244): MWL89_RS12335 (WP_102377444.1, 173 aa)
- RplK, Ribosomal protein L11 (COG0080): MWL89_RS10465 (WP_102377749.1, 167 aa)
- RplL, Ribosomal protein L7/L12 (COG0222): MWL89_RS12330 (WP_102377445.1, 126 aa)
- RplM, Ribosomal protein L13 (COG0102): MWL89_RS02930 (WP_102379091.1, 145 aa)
- RplN, Ribosomal protein L14 (COG0093): MWL89_RS10690 (WP_102377709.1, 122 aa)
- RplO, Ribosomal protein L15 (COG0200): MWL89_RS10645 (WP_102377717.1, 149 aa)
- RplP, Ribosomal protein L16/L10AE (COG0197): MWL89_RS10705 (WP_102377707.1, 140 aa)
- RplR, Ribosomal protein L18 (COG0256): MWL89_RS10660 (WP_102377714.1, 122 aa)
- RplS, Ribosomal protein L19 (COG0335): MWL89_RS07865 (WP_102378208.1, 115 aa)
- RplT, Ribosomal protein L20 (COG0292): MWL89_RS06350 (WP_102375026.1, 117 aa)
- RplU, Ribosomal protein L21 (COG0261): MWL89_RS06660 (WP_102378435.1, 189 aa)
- RplV, Ribosomal protein L22 (COG0091): MWL89_RS10715 (WP_102374290.1, 113 aa)
- RplW, Ribosomal protein L23 (COG0089): MWL89_RS11245 (WP_102377601.1, 94 aa)
- RplX, Ribosomal protein L24 (COG0198): MWL89_RS10685 (WP_180995194.1, 103 aa)
- RpmA, Ribosomal protein L27 (COG0211): MWL89_RS06665 (WP_102378434.1, 83 aa)
- RpmB, Ribosomal protein L28 (COG0227): MWL89_RS07595 (WP_102378258.1, 62 aa)
- RpmC, Ribosomal protein L29 (COG0255): MWL89_RS10700 (WP_102374293.1, 64 aa)
- RpmD, Ribosomal protein L30/L7E (COG1841): MWL89_RS10650 (WP_102377716.1, 61 aa)
- RpmE, Ribosomal protein L31 (COG0254): MWL89_RS05965 (WP_244412124.1, 156 aa)
- RpmF, Ribosomal protein L32 (COG0333): MWL89_RS07725 (WP_102378234.1, 59 aa)
- RpmG, Ribosomal protein L33 (COG0267): MWL89_RS10485 (WP_102374322.1, 49 aa)
- RpmH, Ribosomal protein L34 (COG0230): MWL89_RS00010 (WP_102380352.1, 44 aa)
- RpmI, Ribosomal protein L35 (COG0291): MWL89_RS06345 (WP_102378490.1, 65 aa)
- RpmJ, Ribosomal protein L36 (COG0257): MWL89_RS03115 (WP_006363204.1, 37 aa)
Not found in this genome: RplQ (COG0203), RplY (COG1825)

Pathway or system: Ribosome 50S subunit.
